A KEGG organism pathway
Organism: Pseudomonas rhizosphaerae (Prokaryotes > Bacteria > other Gammaproteobacteria > Pseudomonas)
Projected from a reference pathway through KEGG orthologs, so not all of it need apply to this organism.

[Genes]
  LT40_09060: DNA repair protein [K10979]
  ligD (LT40_12535): ATP-dependent DNA ligase [K01971; EC 6.5.1.1]

Name of this pathway: Non-homologous end-joining - Pseudomonas rhizosphaerae
KEGG pathway prh03450
Class: Genetic Information Processing > Replication and repair
